A KEGG organism pathway
Organism: Myotis myotis (greater mouse-eared bat) (Eukaryotes > Animals > Mammals > Chiroptera)
Derived from the reference map by orthology, which does not show that the pathway is active here.

Reaction sequence 1:
1) Pyruvate + Thiamin diphosphate => 2-(alpha-Hydroxyethyl)thiamine diphosphate. Pyruvate + Thiamin diphosphate <=> 2-(alpha-Hydroxyethyl)thiamine diphosphate + CO2 (R00014, EC 1.2.4.1). Catalysed by pyruvate dehydrogenase E1 component subunit alpha: PDHA1 (118653930), PDHA2 (118655527); pyruvate dehydrogenase E1 component subunit beta: PDHB (118667939).
2) 2-(alpha-Hydroxyethyl)thiamine diphosphate + Enzyme N6-(lipoyl)lysine <=> [Dihydrolipoyllysine-residue acetyltransferase] S-acetyldihydrolipoyllysine + Thiamin diphosphate (R03270, EC 1.2.4.1). Catalysed by pyruvate dehydrogenase E1 component subunit alpha: PDHA1, PDHA2; pyruvate dehydrogenase E1 component subunit beta: PDHB.
3) [Dihydrolipoyllysine-residue acetyltransferase] S-acetyldihydrolipoyllysine => Acetyl-CoA + Enzyme N6-(dihydrolipoyl)lysine. Acetyl-CoA + Enzyme N6-(dihydrolipoyl)lysine <=> CoA + [Dihydrolipoyllysine-residue acetyltransferase] S-acetyldihydrolipoyllysine (R02569, EC 2.3.1.12). Catalysed by pyruvate dehydrogenase E2 component (dihydrolipoyllysine-residue acetyltransferase): DLAT (118664346).
* Alternative to steps 1-3: Pyruvate => Acetyl-CoA. Pyruvate + CoA + NAD+ <=> Acetyl-CoA + CO2 + NADH + H+ (R00209, EC 1.2.1.104). Catalysed by pyruvate dehydrogenase E1 component subunit alpha: PDHA1, PDHA2; pyruvate dehydrogenase E1 component subunit beta: PDHB; dihydrolipoyl dehydrogenase: DLD (118665986); pyruvate dehydrogenase E2 component (dihydrolipoyllysine-residue acetyltransferase): DLAT.
4) Enzyme N6-(dihydrolipoyl)lysine <=> Enzyme N6-(lipoyl)lysine. Enzyme N6-(dihydrolipoyl)lysine + NAD+ <=> Enzyme N6-(lipoyl)lysine + NADH + H+ (R07618, EC 1.8.1.4). Catalysed by dihydrolipoyl dehydrogenase: DLD.

Reaction sequence 2:
1) Glycine + Lipoylprotein <=> [Protein]-S8-aminomethyldihydrolipoyllysine + CO2 (R03425, EC 1.4.4.2). Catalysed by glycine cleavage system P protein (glycine dehydrogenase): GLDC (118667537).
2) [Protein]-S8-aminomethyldihydrolipoyllysine + Tetrahydrofolate <=> Dihydrolipoylprotein + 5,10-Methylenetetrahydrofolate + Ammonia (R04125, EC 2.1.2.10). Catalysed by glycine cleavage system T protein (aminomethyltransferase): AMT (118668479).
3) Dihydrolipoylprotein <=> Lipoylprotein. Dihydrolipoylprotein + NAD+ <=> Lipoylprotein + NADH + H+ (R03815, EC 1.8.1.4). Catalysed by dihydrolipoyl dehydrogenase: DLD.
4) From the substrate of step 2: Glycine + Tetrahydrofolate => Ammonia + 5,10-Methylenetetrahydrofolate. Glycine + Tetrahydrofolate + NAD+ <=> 5,10-Methylenetetrahydrofolate + Ammonia + CO2 + NADH + H+ (R01221, EC 1.4.1.27). Catalysed by glycine cleavage system P protein (glycine dehydrogenase): GLDC; dihydrolipoyl dehydrogenase: DLD; glycine cleavage system T protein (aminomethyltransferase): AMT; glycine cleavage system H protein: 118662072, 118663720, 118666526, GCSH (118674591).

Reaction sequence 3:
1) Octanoyl-[acp] => [Glycine cleavage system H]-N6-octanoyl-L-lysine. Octanoyl-[acp] + Glycine cleavage system H <=> [Glycine cleavage system H]-N6-octanoyl-L-lysine + Acyl-carrier protein (R12428, EC 2.3.1.181). Catalysed by lipoyl(octanoyl) transferase 2: LIPT2 (118662793).
2) [Glycine cleavage system H]-N6-octanoyl-L-lysine => Dihydrolipoylprotein. [Glycine cleavage system H]-N6-octanoyl-L-lysine + [Fe-S] cluster scaffold protein carrying a [4Fe-4S]2+ cluster + 2 S-Adenosyl-L-methionine + 2 Reduced [2Fe-2S] ferredoxin + 8 H+ <=> Dihydrolipoylprotein + [Fe-S] cluster scaffold protein + 2 Hydrogen sulfide + 4 Fe2+ + 2 L-Methionine + 2 5'-Deoxyadenosine + 2 Oxidized [2Fe-2S] ferredoxin (R12424, EC 2.8.1.8). Catalysed by lipoyl synthase: LIAS (118667847).
3) Dihydrolipoylprotein => Enzyme N6-(dihydrolipoyl)lysine. Dihydrolipoylprotein + Lipoyl-carrier protein E2 <=> Glycine cleavage system H + Enzyme N6-(dihydrolipoyl)lysine (R12432, EC 2.3.1.204). Catalysed by lipoyltransferase 1: LIPT1 (118673477).

Reaction sequence 4:
1) Octanoyl-[acp] => [Lipoyl-carrier protein E2]-N6-octanoyl-L-lysine. Octanoyl-[acp] + Lipoyl-carrier protein E2 <=> [Lipoyl-carrier protein E2]-N6-octanoyl-L-lysine + Acyl-carrier protein (R12427, EC 2.3.1.181). Catalysed by lipoyltransferase 1: LIPT1.
2) [Lipoyl-carrier protein E2]-N6-octanoyl-L-lysine => Enzyme N6-(dihydrolipoyl)lysine. [Lipoyl-carrier protein E2]-N6-octanoyl-L-lysine + [Fe-S] cluster scaffold protein carrying a [4Fe-4S]2+ cluster + 2 S-Adenosyl-L-methionine + 2 Reduced [2Fe-2S] ferredoxin + 8 H+ <=> Enzyme N6-(dihydrolipoyl)lysine + [Fe-S] cluster scaffold protein + 2 Hydrogen sulfide + 4 Fe2+ + 2 L-Methionine + 2 5'-Deoxyadenosine + 2 Oxidized [2Fe-2S] ferredoxin (R12423, EC 2.8.1.8). Catalysed by lipoyl synthase: LIAS.
3) From the substrate of step 1: Octanoyl-[acp] => [Glycine cleavage system H]-N6-octanoyl-L-lysine. Reaction R12428 (LIPT2), as in step 1 of reaction sequence 3.
4) [Glycine cleavage system H]-N6-octanoyl-L-lysine => Dihydrolipoylprotein. Reaction R12424 (LIAS), as in step 2 of reaction sequence 3.

Further reactions:
* Links Enzyme N6-(dihydrolipoyl)lysine + 2-Methylpropanoyl-CoA and [Dihydrolipoyllysine-residue (2-methylpropanoyl)transferase] S-(2-methylpropanoyl)dihydrolipoyllysine. 2-Methylpropanoyl-CoA + Enzyme N6-(dihydrolipoyl)lysine <=> CoA + [Dihydrolipoyllysine-residue (2-methylpropanoyl)transferase] S-(2-methylpropanoyl)dihydrolipoyllysine (R02662, EC 2.3.1.168). Catalysed by 2-oxoisovalerate dehydrogenase E2 component (dihydrolipoyl transacylase): DBT (118673146).
* Links Enzyme N6-(dihydrolipoyl)lysine + (S)-2-Methylbutanoyl-CoA and [Dihydrolipoyllysine-residue (2-methylpropanoyl)transferase] S-(2-methylbutanoyl)dihydrolipoyllysine. (S)-2-Methylbutanoyl-CoA + Enzyme N6-(dihydrolipoyl)lysine <=> CoA + [Dihydrolipoyllysine-residue (2-methylpropanoyl)transferase] S-(2-methylbutanoyl)dihydrolipoyllysine (R03174, EC 2.3.1.168). Catalysed by 2-oxoisovalerate dehydrogenase E2 component (dihydrolipoyl transacylase): DBT.
* Links Enzyme N6-(dihydrolipoyl)lysine + 3-Methylbutanoyl-CoA and [Dihydrolipoyllysine-residue (2-methylpropanoyl)transferase] S-(3-methylbutanoyl)dihydrolipoyllysine. 3-Methylbutanoyl-CoA + Enzyme N6-(dihydrolipoyl)lysine <=> CoA + [Dihydrolipoyllysine-residue (2-methylpropanoyl)transferase] S-(3-methylbutanoyl)dihydrolipoyllysine (R04097, EC 2.3.1.168). Catalysed by 2-oxoisovalerate dehydrogenase E2 component (dihydrolipoyl transacylase): DBT.
* 2-Oxoglutarate + Thiamin diphosphate => 3-Carboxy-1-hydroxypropyl-ThPP. 2-Oxoglutarate + Thiamin diphosphate <=> 3-Carboxy-1-hydroxypropyl-ThPP + CO2 (R00621, EC 1.2.4.2). Catalysed by 2-oxoglutarate dehydrogenase E1 component: OGDH (118665870), OGDHL (118679362).
* 3-Carboxy-1-hydroxypropyl-ThPP + Enzyme N6-(lipoyl)lysine <=> [Dihydrolipoyllysine-residue succinyltransferase] S-succinyldihydrolipoyllysine + Thiamin diphosphate (R03316, EC 1.2.4.2). Catalysed by 2-oxoglutarate dehydrogenase E1 component: OGDH, OGDHL.
* Links Thiamin diphosphate + 3-Methyl-2-oxobutanoic acid and 2-Methyl-1-hydroxypropyl-ThPP. 3-Methyl-2-oxobutanoic acid + Thiamin diphosphate <=> 2-Methyl-1-hydroxypropyl-ThPP + CO2 (R07599, EC 1.2.4.4). Catalysed by 2-oxoisovalerate dehydrogenase E1 component subunit alpha: BCKDHA (118674393); 2-oxoisovalerate dehydrogenase E1 component subunit beta: BCKDHB (118659939).
* Links 2-Methyl-1-hydroxypropyl-ThPP + Enzyme N6-(lipoyl)lysine and Thiamin diphosphate + [Dihydrolipoyllysine-residue (2-methylpropanoyl)transferase] S-(2-methylpropanoyl)dihydrolipoyllysine. 2-Methyl-1-hydroxypropyl-ThPP + Enzyme N6-(lipoyl)lysine <=> [Dihydrolipoyllysine-residue (2-methylpropanoyl)transferase] S-(2-methylpropanoyl)dihydrolipoyllysine + Thiamin diphosphate (R07600, EC 1.2.4.4). Catalysed by 2-oxoisovalerate dehydrogenase E1 component subunit alpha: BCKDHA; 2-oxoisovalerate dehydrogenase E1 component subunit beta: BCKDHB.
* Links Thiamin diphosphate + 4-Methyl-2-oxopentanoate and 3-Methyl-1-hydroxybutyl-ThPP. 4-Methyl-2-oxopentanoate + Thiamin diphosphate <=> 3-Methyl-1-hydroxybutyl-ThPP + CO2 (R07601, EC 1.2.4.4). Catalysed by 2-oxoisovalerate dehydrogenase E1 component subunit alpha: BCKDHA; 2-oxoisovalerate dehydrogenase E1 component subunit beta: BCKDHB.
* Links 3-Methyl-1-hydroxybutyl-ThPP + Enzyme N6-(lipoyl)lysine and Thiamin diphosphate + [Dihydrolipoyllysine-residue (2-methylpropanoyl)transferase] S-(3-methylbutanoyl)dihydrolipoyllysine. 3-Methyl-1-hydroxybutyl-ThPP + Enzyme N6-(lipoyl)lysine <=> [Dihydrolipoyllysine-residue (2-methylpropanoyl)transferase] S-(3-methylbutanoyl)dihydrolipoyllysine + Thiamin diphosphate (R07602, EC 1.2.4.4). Catalysed by 2-oxoisovalerate dehydrogenase E1 component subunit alpha: BCKDHA; 2-oxoisovalerate dehydrogenase E1 component subunit beta: BCKDHB.
* Links Thiamin diphosphate + (S)-3-Methyl-2-oxopentanoic acid and 2-Methyl-1-hydroxybutyl-ThPP. (S)-3-Methyl-2-oxopentanoic acid + Thiamin diphosphate <=> 2-Methyl-1-hydroxybutyl-ThPP + CO2 (R07603, EC 1.2.4.4). Catalysed by 2-oxoisovalerate dehydrogenase E1 component subunit alpha: BCKDHA; 2-oxoisovalerate dehydrogenase E1 component subunit beta: BCKDHB.
* Links 2-Methyl-1-hydroxybutyl-ThPP + Enzyme N6-(lipoyl)lysine and Thiamin diphosphate + [Dihydrolipoyllysine-residue (2-methylpropanoyl)transferase] S-(2-methylbutanoyl)dihydrolipoyllysine. 2-Methyl-1-hydroxybutyl-ThPP + Enzyme N6-(lipoyl)lysine <=> [Dihydrolipoyllysine-residue (2-methylpropanoyl)transferase] S-(2-methylbutanoyl)dihydrolipoyllysine + Thiamin diphosphate (R07604, EC 1.2.4.4). Catalysed by 2-oxoisovalerate dehydrogenase E1 component subunit alpha: BCKDHA; 2-oxoisovalerate dehydrogenase E1 component subunit beta: BCKDHB.
* Thiamin diphosphate + 2-Oxoadipate => 4-Carboxy-1-hydroxybutyryl-ThPP. 2-Oxoadipate + Thiamin diphosphate <=> 4-Carboxy-1-hydroxybutyryl-ThPP + CO2 (R13166, EC 1.2.4.-). Catalysed by 2-oxoadipate dehydrogenase E1 component: DHTKD1 (118677309).
* 4-Carboxy-1-hydroxybutyryl-ThPP + Enzyme N6-(lipoyl)lysine <=> [Dihydrolipoyllysine-residue succinyltransferase] S-glutaryldihydrolipoyllysine + Thiamin diphosphate (R13167, EC 1.2.4.-). Catalysed by 2-oxoadipate dehydrogenase E1 component: DHTKD1.
* [Dihydrolipoyllysine-residue succinyltransferase] S-glutaryldihydrolipoyllysine => Enzyme N6-(dihydrolipoyl)lysine + Glutaryl-CoA. Glutaryl-CoA + Enzyme N6-(dihydrolipoyl)lysine <=> CoA + [Dihydrolipoyllysine-residue succinyltransferase] S-glutaryldihydrolipoyllysine (R02571, EC 2.3.1.61). Catalysed by 2-oxoglutarate dehydrogenase E2 component (dihydrolipoamide succinyltransferase): DLST (118658128), 118674021.
* [Dihydrolipoyllysine-residue succinyltransferase] S-succinyldihydrolipoyllysine => Succinyl-CoA + Enzyme N6-(dihydrolipoyl)lysine. Succinyl-CoA + Enzyme N6-(dihydrolipoyl)lysine <=> CoA + [Dihydrolipoyllysine-residue succinyltransferase] S-succinyldihydrolipoyllysine (R02570, EC 2.3.1.61). Catalysed by 2-oxoglutarate dehydrogenase E2 component (dihydrolipoamide succinyltransferase): DLST, 118674021.
* (R)-Lipoate => Lipoyl-AMP. ATP + (R)-Lipoate <=> Diphosphate + Lipoyl-AMP (R07770, EC 6.3.1.20). Catalysed by medium-chain acyl-CoA ligase / lipoate-activating enzyme: 118652923, 118656328, 118656329.
* Lipoyl-AMP => Enzyme N6-(lipoyl)lysine. Lipoyl-AMP + Lipoyl-carrier protein E2 <=> Enzyme N6-(lipoyl)lysine + AMP (R12450). Catalysed by lipoyltransferase 1: LIPT1.

The pathway described above: Lipoic acid metabolism - Myotis myotis (greater mouse-eared bat)
KEGG pathway mmyo00785
Class: Metabolism > Metabolism of cofactors and vitamins

Modules complete in this genome:
* Glycine cleavage system (M00621)
* Pyruvate oxidation, pyruvate => acetyl-CoA (M00307)
* Lipoic acid biosynthesis, eukaryotes, octanoyl-ACP => dihydrolipoyl-H (M00882)
* Lipoic acid biosynthesis, animals and bacteria, octanoyl-ACP => dihydrolipoyl-H => dihydrolipoyl-E2 (M00883)
